S-adenosylmethioninamine biosynthesis in Baryphthengus martii

Class: Amine and polyamine biosynthesis. Proteins placed by automatic annotation (unreviewed entries).

Sub-pathway: S-adenosylmethioninamine from S-adenosyl-L-methionine
Step 1 of 1: adenosylmethionine decarboxylase (EC 4.1.1.50). Genes: Amd1 (BARMAR_R13926, A0A7K9EDZ2)
  S-adenosyl-L-methionine + H(+) = S-adenosyl 3-(methylsulfanyl)propylamine + CO2 [RHEA:15981]
